UDP-alpha-D-glucuronate biosynthesis in Syntrophus gentianae

Class: Nucleotide-sugar biosynthesis. Proteins placed by automatic annotation (unreviewed entries).

Sub-pathway: UDP-alpha-D-glucuronate from UDP-alpha-D-glucose
Step 1 of 1: UDP-glucose 6-dehydrogenase (EC 1.1.1.22). Genes: SAMN04489760_10940 (A0A1H7X3Y1)
  UDP-alpha-D-glucose + 2 NAD(+) + H2O = UDP-alpha-D-glucuronate + 2 NADH + 3 H(+) [RHEA:23596]
